EMBL GEMs Nitrospira moscoviensis NSP M 1: Transport, extracellular
Organism: Nitrospira moscoviensis NSP M 1
24 reactions and 11 genes.
The model file names no subsystems; reactions are grouped by the subsystem or pathway that their identifiers have in BiGG, VMH, KEGG or MetaCyc, so a group may be only a fragment of its pathway.

1. Acetoacetate transport via proton symport
   Acetoacetate [extracellular space] + H+ [extracellular space] <=> Acetoacetate [cytosol] + H+ [cytosol]

2. Acetaldehyde reversible transport
   Acetaldehyde [extracellular space] <=> Acetaldehyde [cytosol]
   Genes: none (spontaneous)

3. D arabinose reversible transport
   D Arabinose [extracellular space] <=> D Arabinose [cytosol]

4. L arganine reversible transport via proton symport
   L-Arginine [extracellular space] + H+ [extracellular space] => L-Arginine [cytosol] + H+ [cytosol]
   Genes: WP_083447644.1

5. Benzoate transport (diffusion)
   Benzoate [extracellular space] <=> Benzoate [cytosol]
   Genes: none (spontaneous)

6. Choline transport via proton symport
   Choline [extracellular space] + H+ [extracellular space] <=> Choline [cytosol] + H+ [cytosol]

7. CO2 transporter via diffusion
   CO2 [extracellular space] <=> CO2 [cytosol]
   Genes: none (spontaneous)

8. Cytidine transport in via sodium symport
   Cytidine [extracellular space] + Sodium [extracellular space] => Cytidine [cytosol] + Sodium [cytosol]

9. Formate transport via diffusion
   Formate [extracellular space] <=> Formate [cytosol]
   Genes: WP_053382144.1

10. Glyceraldehyde facilitated diffusion
   D-Glyceraldehyde [extracellular space] <=> D-Glyceraldehyde [cytosol]
   Genes: WP_053382155.1

11. Glycolate transport via proton symport, reversible
   Glycolate [extracellular space] + H+ [extracellular space] <=> Glycolate [cytosol] + H+ [cytosol]

12. Glycerol transport via channel
   Glycerol [cytosol] <=> Glycerol [extracellular space]
   Genes: WP_053382155.1

13. H2O transport via diffusion
   H2O [extracellular space] <=> H2O [cytosol]
   Genes: none (spontaneous)

14. H2St
   Hydrogen sulfide [extracellular space] <=> Hydrogen sulfide [cytosol]
   Genes: none (spontaneous)

15. Lactose transport via proton symport
   H+ [extracellular space] + Lactose [extracellular space] <=> H+ [cytosol] + Lactose [cytosol]

16. Methanol diffusion
   Methanol [extracellular space] <=> Methanol [cytosol]

17. Sodium proton antiporter  HNA is 11
   Sodium [cytosol] + H+ [extracellular space] => H+ [cytosol] + Sodium [extracellular space]
   Genes: WP_053379622.1 or WP_053381127.1

18. Ammonia reversible transport
   Ammonium [extracellular space] <=> Ammonium [cytosol]
   Genes: WP_053382012.1 or WP_083447784.1 (can also be spontaneous)

19. O2 transport  diffusion
   O2 [extracellular space] <=> O2 [cytosol]
   Genes: none (spontaneous)

20. Phosphate reversible transport via symport
   H+ [extracellular space] + Phosphate [extracellular space] <=> H+ [cytosol] + Phosphate [cytosol]
   Genes: WP_053378537.1 or WP_053381410.1

21. Pantothenate sodium symporter
   Sodium [extracellular space] + (R)-Pantothenate [extracellular space] <=> Sodium [cytosol] + (R)-Pantothenate [cytosol]
   Genes: WP_053381338.1

22. Putrescine/ornithine antiporter
   Ornithine [cytosol] + Putrescine [extracellular space] <=> Putrescine [cytosol] + Ornithine [extracellular space]
   Genes: WP_083447608.1

23. Thymidine transport in via sodium symport
   Sodium [extracellular space] + Thymidine [extracellular space] => Sodium [cytosol] + Thymidine [cytosol]

24. Urea transport via facilitate diffusion
   Urea [extracellular space] <=> Urea [cytosol]
   Genes: WP_053382155.1

Genes: WP_083447644.1, WP_053382144.1, WP_053382155.1, WP_053379622.1, WP_053381127.1, WP_053382012.1, WP_083447784.1, WP_053378537.1, WP_053381410.1, WP_053381338.1, WP_083447608.1